Pathway: Glutathione metabolism - Sphingomonas panacisoli
KEGG pathway spai00480
Organism: Sphingomonas panacisoli (Prokaryotes > Bacteria > Alphaproteobacteria > Sphingomonas)
Genes are placed on KEGG's reference pathway by orthology. The organism may not use every step.
Only part of this genome's gene assignments is listed here.
Class: Metabolism > Metabolism of other amino acids

## Glutathione biosynthesis, glutamate => glutathione (module M00118, complete in this genome)
1) L-Glutamate => gamma-L-Glutamyl-L-cysteine. ATP + L-Glutamate + L-Cysteine <=> ADP + Orthophosphate + gamma-L-Glutamyl-L-cysteine (R00894, EC 6.3.2.2). Catalysed by glutamate---cysteine ligase: FPZ24_12655.
2) gamma-L-Glutamyl-L-cysteine => Glutathione. ATP + gamma-L-Glutamyl-L-cysteine + Glycine <=> ADP + Orthophosphate + Glutathione (R00497, EC 6.3.2.3). Catalysed by glutathione synthase: gshB (FPZ24_13395).

## Further reactions
- NADPH + Glutathione disulfide => NADP+ + Glutathione. 2 Glutathione + NADP+ <=> Glutathione disulfide + NADPH + H+ (R00115, EC 1.8.1.7). Catalysed by glutathione reductase (NADPH): gor (FPZ24_01075).
- Glutathione => Glutathione disulfide. Hydrogen peroxide + 2 Glutathione <=> Glutathione disulfide + 2 H2O (R00274, EC 1.11.1.9). Catalysed by glutathione peroxidase: FPZ24_08950.
- Glutathione => Cys-Gly + L-Glutamate. Glutathione + H2O <=> Cys-Gly + L-Glutamate (R00494, EC 3.4.19.13). Catalysed by gamma-glutamyltranspeptidase / glutathione hydrolase: ggt (FPZ24_12255).
- Cys-Gly => Glycine + L-Cysteine. Cys-Gly + H2O <=> L-Cysteine + Glycine (R00899, EC 3.4.11.1, 3.4.11.2). Catalysed by leucyl aminopeptidase: FPZ24_06835, FPZ24_08715; aminopeptidase N: pepN (FPZ24_16955).
- Glutathione + L-Amino acid => (5-L-Glutamyl)-L-amino acid + Cys-Gly. Glutathione + L-Amino acid <=> Cys-Gly + (5-L-Glutamyl)-L-amino acid (R01262, EC 2.3.2.2). Catalysed by gamma-glutamyltranspeptidase / glutathione hydrolase: ggt.
- RX + Glutathione => R-S-Glutathione. RX + Glutathione <=> Halide + R-S-Glutathione (R03522, EC 2.5.1.18). Catalysed by glutathione S-transferase: FPZ24_01430, FPZ24_01615, FPZ24_01650, FPZ24_02355, FPZ24_03855, FPZ24_06265, FPZ24_08395, FPZ24_13175, FPZ24_15470, FPZ24_16970.
- R-S-Glutathione => R-S-Cysteinylglycine + L-Glutamate. R-S-Glutathione + H2O <=> R-S-Cysteinylglycine + L-Glutamate (R03916, EC 2.3.2.2). Catalysed by gamma-glutamyltranspeptidase / glutathione hydrolase: ggt.
- R-S-Cysteinylglycine => S-Substituted L-cysteine + Glycine. R-S-Cysteinylglycine + H2O <=> S-Substituted L-cysteine + Glycine (R04951, EC 3.4.11.1, 3.4.11.2). Catalysed by leucyl aminopeptidase: FPZ24_06835, FPZ24_08715; aminopeptidase N: pepN.
- Glutathione => Glutathione disulfide. 2 Glutathione + ROOH <=> Glutathione disulfide + H2O + ROH (R12578, EC 1.11.1.27). Catalysed by glutaredoxin/glutathione-dependent peroxiredoxin: FPZ24_09400.
- NADP+ => NADPH. Isocitrate + NADP+ <=> 2-Oxoglutarate + CO2 + NADPH + H+ (R00267, EC 1.1.1.42). Catalysed by isocitrate dehydrogenase: FPZ24_08425.
- NADP+ => NADPH. 6-Phospho-D-gluconate + NADP+ <=> D-Ribulose 5-phosphate + CO2 + NADPH + H+ (R01528, EC 1.1.1.44). Catalysed by 6-phosphogluconate dehydrogenase: gnd (FPZ24_07245).
- NADP+ => NADPH. beta-D-Glucose 6-phosphate + NADP+ <=> D-Glucono-1,5-lactone 6-phosphate + NADPH + H+ (R02736, EC 1.1.1.363, 1.1.1.49). Catalysed by glucose-6-phosphate 1-dehydrogenase: zwf (FPZ24_09010).
- L-Ornithine => Putrescine. L-Ornithine <=> Putrescine + CO2 (R00670, EC 4.1.1.17). Catalysed by ornithine decarboxylase: FPZ24_09580.
- Putrescine => Spermidine. S-Adenosylmethioninamine + Putrescine <=> 5'-Methylthioadenosine + Spermidine (R01920, EC 2.5.1.16). Catalysed by spermidine synthase: FPZ24_13000.
- Cadaverine => Aminopropylcadaverine. S-Adenosylmethioninamine + Cadaverine <=> 5'-Methylthioadenosine + Aminopropylcadaverine (R08359, EC 2.5.1.16). Catalysed by spermidine synthase: FPZ24_13000.

## Modules complete in this genome
- Glutathione biosynthesis, glutamate => glutathione (M00118)
